# Cellular respiration > oxidative phosphorylation > NADH dehydrogenase complex > non-core modules > alpha subcomplex > component NDUFA1

Organism: Erigeron canadensis
Source: MapMan bin assignment (PLAZA 5.0)

Genes assigned to this bin (1):
- ECA236G3381

Identifier: 2.4.1.4.1.1
Parent bin: Cellular respiration > oxidative phosphorylation > NADH dehydrogenase complex > non-core modules > alpha subcomplex
